Organism: Helicobacter jaachi. Proteins placed by automatic annotation (unreviewed entries).

Sub-pathway: 5-phospho-alpha-D-ribose 1-diphosphate from D-ribose 5-phosphate (route I)
Step 1 of 1: ribose-phosphate diphosphokinase (EC 2.7.6.1). Genes: prs (LS71_006655, A0A4U8T978)
  D-ribose 5-phosphate + ATP = 5-phospho-alpha-D-ribose 1-diphosphate + AMP + H(+) [RHEA:15609]

Pathway: 5-phospho-alpha-D-ribose 1-diphosphate biosynthesis (metabolic intermediate biosynthesis) in Helicobacter jaachi.
